A KEGG organism pathway
Organism: Clostridioides difficile 630 (Prokaryotes > Bacteria > Clostridia > Clostridioides)
The steps and any description are KEGG's general ones. This genome's genes are matched to them by orthology.

Interactions and regulation (reference wiring, genes placed by orthology):
- beta-Lactam antibiotics inhibits CD630_07810 [mrcA] and CD630_11480 [mrdA]/CD630_12290 [mrdA].
- beta-Lactam antibiotics activates blaR group (blaR, CD630_05480 [blaR1], CD630_01810 [blaR1], CD630_04580 [blaR1], CD630_23890 [blaR1]).
- blaR group inhibits blaI group (blaI, cdu1, CD630_23900 [blaI], CD630_05470 [blaI], CD630_06700 [blaI], CD630_25170 [blaI], CD630_09790 [blaI], CD630_22900 [blaI], CD630_12390 [blaI], CD630_18100 [blaI], CD630_20650 [blaI]).

Genes:
- blaR (CD630_04700): Beta-lactamase-inducing penicillin-binding protein [K02172]
- CD630_05480: putative penicillin-binding peptidase BlaR1-like,M56 family [K02172]
- CD630_01810: putative membrane-associated metalloprotease,M56 family [K02172]
- CD630_04580: putative beta-lactamase [K02172]
- CD630_23890: putative beta-lactams signal-transducer [K02172]
- blaI (CD630_04710): Transcriptional regulator, Penicillinase repressor [K02171]
- CD630_23900: Transcriptional regulator, beta-lactams repressor [K02171]
- CD630_05470: Transcriptional regulator, beta-lactams repressor [K02171]
- CD630_06700: Transcriptional regulator, beta-lactams repressor [K02171]
- CD630_25170: Transcriptional regulator, beta-lactams repressor [K02171]
- CD630_09790: Transcriptional regulator, beta-lactams repressor Phage-type [K02171]
- CD630_22900: Transcriptional regulator, beta-lactams repressor [K02171]
- cdu1 (CD630_06580): Transcriptional regulator, beta-lactams repressor [K02171]
- CD630_12390: Transcriptional regulator, beta-lactams repressor Phage-type [K02171]
- CD630_18100: Transcriptional regulator, beta-lactams repressor [K02171]
- CD630_20650: Transcriptional regulator, beta-lactams repressor [K02171]
- CD630_21460: conserved hypothetical protein, UPF0027 family [K18148]
- CD630_07810: putative penicillin-binding protein [K05366; EC 2.4.99.28, 3.4.16.4]
- CD630_11480: putative penicillin-binding protein with a N-terminal TonB-box [K05515; EC 3.4.16.4]
- CD630_12290: putative peptidoglycan glycosyltransferase [K05515; EC 3.4.16.4]

The pathway described above: beta-Lactam resistance - Clostridioides difficile 630
KEGG pathway cdf01501
Class: Human Diseases > Drug resistance: antimicrobial
